A KEGG organism pathway
Organism: Monoraphidium neglectum (Eukaryotes > Plants > Green algae > Chlorophyceae)
Projected from a reference pathway through KEGG orthologs, so not all of it need apply to this organism.

[Genes]
MNEG_16252: Tubulin alpha chain [K07374]
MNEG_4560: Tubulin alpha chain [K07374]
MNEG_6556: Tubulin alpha-1 chain [K07374]
MNEG_2852: Tubulin beta chain [K07375]
MNEG_5430: Tubulin beta chain [K07375]
MNEG_6921: Dynein light chain, flagellar outer arm [K10418]
MNEG_8296: dynein light chain LC8-type [K10418]
MNEG_5225: MAP kinase [K04371; EC 2.7.11.24]
MNEG_8513: 3-phosphoinositide dependent protein kinase 1 [K06276; EC 2.7.11.1]

This pathway is IgSF CAM signaling - Monoraphidium neglectum.
KEGG pathway mng04517
